L-tryptophan degradation via kynurenine pathway in Botryotinia narcissicola

Class: Amino-acid degradation. Proteins placed by automatic annotation (unreviewed entries).

Sub-pathway: L-kynurenine from L-tryptophan
Step 2 of 2: arylformamidase (EC 3.5.1.9). Genes: BOTNAR_0259g00160 (A0A4Z1I5N7)
  N-formyl-L-kynurenine + H2O = L-kynurenine + formate + H(+) [RHEA:13009]
